One subsystem of AGORA2 Bacillus kwashiorkori SIT6, a genome-scale metabolic model of Bacillus kwashiorkori SIT6, version 2.01: 4 reactions and 3 genes.

1. Adenine Phosphoribosyltransferase, EC 2.4.2.7, 2.4.2.8
   Adenine + 5-Phospho-alpha-D-ribose 1-diphosphate -> AMP + Diphosphate  (cytosol)
   Genes: BN1242_RS10625

2. Guanine Phosphoribosyltransferase, EC 2.4.2.22, 2.4.2.7, 2.4.2.8
   Guanine + 5-Phospho-alpha-D-ribose 1-diphosphate -> GMP + Diphosphate  (cytosol)
   Genes: BN1242_RS01010

3. Hypoxanthine Phosphoribosyltransferase (Hypoxanthine), EC 2.4.2.8
   Hypoxanthine + 5-Phospho-alpha-D-ribose 1-diphosphate -> IMP + Diphosphate  (cytosol)
   Genes: BN1242_RS01010

4. uracil phosphoribosyltransferase, EC 2.4.2.9
   5-Phospho-alpha-D-ribose 1-diphosphate + uracil -> Diphosphate + UMP  (cytosol)
   Genes: unknown gene and BN1242_RS03885

Genes: BN1242_RS10625, BN1242_RS01010, BN1242_RS03885

Subsystem: Nucleotide salvage pathway